L-ascorbate biosynthesis via UDP-alpha-D-glucuronate pathway in Athene cunicularia

Class: Cofactor biosynthesis. Proteins placed by automatic annotation (unreviewed entries).

Sub-pathway: L-ascorbate from UDP-alpha-D-glucuronate
Step 4 of 4: L-gulonolactone oxidase (EC 1.1.3.8). Genes: LOC113478833 (A0A663MCZ8)
  L-gulono-1,4-lactone + O2 = L-ascorbate + H2O2 + H(+) [RHEA:32363]
